EMBL GEMs Pandoraea pnomenusa DSM 16536: Lysine metabolism
Organism: Pandoraea pnomenusa DSM 16536
17 reactions and 10 genes.
The model file names no subsystems; reactions are grouped by the subsystem or pathway that their identifiers have in BiGG, VMH, KEGG or MetaCyc, so a group may be only a fragment of its pathway.

1. Lysine oxygenase (LYSMO), EC 1.13.12.2
   L-Lysine + O2 -> CO2 + H+ + H2O + 5-Aminopentanamide  (cytosol)

2. APENTAMAH, EC 3.5.1.30
   H2O + 5-Aminopentanamide -> 5-Aminopentanoate + Ammonia  (cytosol)
   Genes: X636_RS03670

3. 5-aminopentanoate:2-oxoglutarate aminotransferase (APTNAT), EC 2.6.1.48
   2-Oxoglutarate + 5-Aminopentanoate <-> L-Glutamate + 5-Oxopentanoate  (cytosol)
   Genes: WP_038620423.1

4. 2 aminoadipate transaminase (AATA), EC 2.6.1.39
   L-Glutamate + 2 Oxoadipate <-> 2-Oxoglutarate + L 2 Aminoadipate  (cytosol)

5. D Lysine2 oxoglutarate aminotransferase (DLYSOXGAT)
   2-Oxoglutarate + D-Lysine <-> D-Glutamate + 6-Amino-2-oxohexanoate  (cytosol)
   Genes: X636_RS03295

6. PPD2CSPp spontaneous cyclization reaction (AOXHEXCYCL)
   6-Amino-2-oxohexanoate <-> H2O + Delta1-Piperideine-2-carboxylate  (cytosol)

7. L PipecolateNADP 2 oxidoreductase (1PPDCRc), EC 1.5.1.21
   H+ + NADPH + Delta1-Piperideine-2-carboxylate -> NADP+ + L-Pipecolate  (cytosol)
   Genes: X636_RS11465

8. L Pipecolateoxygen 1 6 oxidoreductase (LPCOXc), EC 1.5.3.7
   O2 + L-Pipecolate -> H+ + Hydrogen peroxide + 2,3,4,5-Tetrahydropyridine-2-carboxylate  (cytosol)

9. AAPSAS (AADSACYCL), EC 1.2.1.31, 1.4.1.18
   H+ + H2O + 2,3,4,5-Tetrahydropyridine-2-carboxylate <-> L 2 Aminoadipate 6 semialdehyde  (cytosol)

10. L-aminoadipate-semialdehyde dehydrogenase (NADH) (AASAD3), EC 1.2.1.31
   H2O + NAD+ + L 2 Aminoadipate 6 semialdehyde -> 2 H+ + NADH + L 2 Aminoadipate  (cytosol)
   Genes: amaB

11. D Lysinepyruvate aminotransferase (DLYSPYRAT)
   Pyruvate + D-Lysine <-> D-Alanine + 6-Amino-2-oxohexanoate  (cytosol)
   Genes: X636_RS03295

12. Glutarate-semialdehyde:NAD+ oxidoreductase (OXPTNDH), EC 1.2.1.20
   H2O + NAD+ + 5-Oxopentanoate -> 2 H+ + NADH + Glutarate  (cytosol)
   Genes: cspD or WP_025250489.1

13. Glutaryl-CoA synthetase (GLCOAS), EC 6.2.1.6
   ATP + CoA + Glutarate -> ADP + Phosphate + Glutaryl-CoA  (cytosol)

14. Glutaryl-CoA dehydrogenase (citosol) (GLUTCOADHc), EC 1.3.99.7
   FAD + H+ + Glutaryl-CoA -> Crotonoyl-CoA + CO2 + FADH2  (cytosol)
   Genes: X636_RS17200

15. Lysine racemase (LYSRC), EC 5.1.1.9
   L-Lysine <-> D-Lysine  (cytosol)

16. 2 Oxoadipatelipoamde 2 oxidoreductase decarboxylating and acceptor succinylating (OXOADLR), EC 1.2.4.2
   H+ + 2 Oxoadipate + Lipoamide -> CO2 + S-Glutaryldihydrolipoamide  (cytosol)
   Genes: odhB

17. Glutaryl CoAdihydrolipoamide S succinyltransferase (GLCOASYNT), EC 2.3.1.61
   CoA + S-Glutaryldihydrolipoamide -> Dihydrolipoamide + Glutaryl-CoA  (cytosol)
   Genes: WP_023871584.1

Genes: X636_RS11465, amaB, X636_RS03670, WP_038620423.1, X636_RS03295, WP_023871584.1, X636_RS17200, odhB, cspD, WP_025250489.1